Protein modification > phosphorylation > CMGC protein kinase superfamily > CDK protein kinase families > protein kinase (CDKG)
Beta vulgaris, MapMan bin assignment (PLAZA 5.0)

Identifier: 18.4.3.1.7
Parent bin: Protein modification > phosphorylation > CMGC protein kinase superfamily > CDK protein kinase families

Genes assigned to this bin (3):
- EL10As4g23452
- EL10Ac4g09701
- EL10Ac6g13444
